A KEGG organism pathway
Organism: Acipenser ruthenus (sterlet) (Eukaryotes > Animals > Fishes > other Actinopterygii)
The steps and any description are KEGG's general ones. This genome's genes are matched to them by orthology.

[Reaction sequence 1]
Step 1: L-Lysine => N6-(L-1,3-Dicarboxypropyl)-L-lysine. N6-(L-1,3-Dicarboxypropyl)-L-lysine + NADP+ + H2O <=> L-Lysine + 2-Oxoglutarate + NADPH + H+ (R00716, EC 1.5.1.8). Catalysed by alpha-aminoadipic semialdehyde synthase: aass (117415599).
Step 2: N6-(L-1,3-Dicarboxypropyl)-L-lysine <=> L-2-Aminoadipate 6-semialdehyde. N6-(L-1,3-Dicarboxypropyl)-L-lysine + NAD+ + H2O <=> L-Glutamate + L-2-Aminoadipate 6-semialdehyde + NADH + H+ (R02313, EC 1.5.1.9). Catalysed by alpha-aminoadipic semialdehyde synthase: aass.
Step 3: L-2-Aminoadipate 6-semialdehyde => L-2-Aminoadipate. L-2-Aminoadipate 6-semialdehyde + NAD+ + H2O <=> L-2-Aminoadipate + NADH + H+ (R03102, EC 1.2.1.31). Catalysed by aldehyde dehydrogenase family 7 member A1: 117409000, 117418586. Alternatively: L-2-Aminoadipate 6-semialdehyde + NADP+ + H2O <=> L-2-Aminoadipate + NADPH + H+ (R03103, EC 1.2.1.31). Catalysed by aldehyde dehydrogenase family 7 member A1: 117409000, 117418586.
Step 4: L-2-Aminoadipate <=> 2-Oxoadipate. L-2-Aminoadipate + 2-Oxoglutarate <=> 2-Oxoadipate + L-Glutamate (R01939, EC 2.6.1.39). Catalysed by kynurenine/2-aminoadipate aminotransferase: aadat (117409535).
Step 5: 2-Oxoadipate + Enzyme N6-(lipoyl)lysine => [Dihydrolipoyllysine-residue succinyltransferase] S-glutaryldihydrolipoyllysine. 2-Oxoadipate + Enzyme N6-(lipoyl)lysine <=> [Dihydrolipoyllysine-residue succinyltransferase] S-glutaryldihydrolipoyllysine + CO2 (R01940, EC 1.2.4.-). Catalysed by 2-oxoadipate dehydrogenase E1 component: 117415044, 117419461. Alternatively: 2-Oxoadipate + Thiamin diphosphate <=> 4-Carboxy-1-hydroxybutyryl-ThPP + CO2 (R13166, EC 1.2.4.-). Catalysed by 2-oxoadipate dehydrogenase E1 component: 117415044, 117419461. Then: 4-Carboxy-1-hydroxybutyryl-ThPP + Enzyme N6-(lipoyl)lysine <=> [Dihydrolipoyllysine-residue succinyltransferase] S-glutaryldihydrolipoyllysine + Thiamin diphosphate (R13167, EC 1.2.4.-). Catalysed by 2-oxoadipate dehydrogenase E1 component: 117415044, 117419461.
Step 6: [Dihydrolipoyllysine-residue succinyltransferase] S-glutaryldihydrolipoyllysine => Glutaryl-CoA. Glutaryl-CoA + Enzyme N6-(dihydrolipoyl)lysine <=> CoA + [Dihydrolipoyllysine-residue succinyltransferase] S-glutaryldihydrolipoyllysine (R02571, EC 2.3.1.61). Catalysed by 2-oxoglutarate dehydrogenase E2 component (dihydrolipoamide succinyltransferase): 117421919, 117423131.
* Alternative to steps 5-6: 2-Oxoadipate => Glutaryl-CoA. 2-Oxoadipate + CoA + NAD+ <=> Glutaryl-CoA + CO2 + NADH + H+ (R01933, EC 1.2.1.-). Catalysed by dihydrolipoyl dehydrogenase: 117414892, 117419633; 2-oxoglutarate dehydrogenase E2 component (dihydrolipoamide succinyltransferase): 117421919, 117423131; 2-oxoadipate dehydrogenase E1 component: 117415044, 117419461.
Step 7: New starting compound: Enzyme N6-(dihydrolipoyl)lysine => Enzyme N6-(lipoyl)lysine. Enzyme N6-(dihydrolipoyl)lysine + NAD+ <=> Enzyme N6-(lipoyl)lysine + NADH + H+ (R07618, EC 1.8.1.4). Catalysed by dihydrolipoyl dehydrogenase: 117414892, 117419633.
Step 8: From the product of step 6: Glutaryl-CoA => Crotonoyl-CoA. Glutaryl-CoA + Electron-transferring flavoprotein <=> Crotonoyl-CoA + Reduced electron-transferring flavoprotein + CO2 (R02488, EC 1.3.8.6). Catalysed by glutaryl-CoA dehydrogenase: 117409787, 117965561.
Step 9: Crotonoyl-CoA => (S)-3-Hydroxybutanoyl-CoA. (S)-3-Hydroxybutanoyl-CoA <=> Crotonoyl-CoA + H2O (R03026, EC 4.2.1.17). Catalysed by enoyl-CoA hydratase: 117416076, 117418019; enoyl-CoA hydratase / 3-hydroxyacyl-CoA dehydrogenase / 3,2-trans-enoyl-CoA isomerase: ehhadh (117406299); enoyl-CoA hydratase / long-chain 3-hydroxyacyl-CoA dehydrogenase: 117402708.
Step 10: (S)-3-Hydroxybutanoyl-CoA <=> Acetoacetyl-CoA. (S)-3-Hydroxybutanoyl-CoA + NAD+ <=> Acetoacetyl-CoA + NADH + H+ (R01975, EC 1.1.1.35). Catalysed by 3-hydroxyacyl-CoA dehydrogenase: 117409124, hadh (117421538); enoyl-CoA hydratase / 3-hydroxyacyl-CoA dehydrogenase / 3,2-trans-enoyl-CoA isomerase: ehhadh.

[Further reactions]
* Acetoacetyl-CoA => Acetyl-CoA. 2 Acetyl-CoA <=> CoA + Acetoacetyl-CoA (R00238, EC 2.3.1.9). Catalysed by acetyl-CoA C-acetyltransferase: 117405484, 117406855, acat2 (117410743).
* L-Pipecolate => (S)-2,3,4,5-Tetrahydropyridine-2-carboxylate. L-Pipecolate + Oxygen <=> (S)-2,3,4,5-Tetrahydropyridine-2-carboxylate + Hydrogen peroxide (R02204, EC 1.5.3.7). Catalysed by sarcosine oxidase / L-pipecolate oxidase: 117429317, 117963315.
* Protein lysine => Procollagen 5-hydroxy-L-lysine. Protein lysine + 2-Oxoglutarate + Oxygen <=> Procollagen 5-hydroxy-L-lysine + Succinate + CO2 (R03376, EC 1.14.11.4). Catalysed by procollagen-lysine,2-oxoglutarate 5-dioxygenase 1: 117425466, 117426087; procollagen-lysine,2-oxoglutarate 5-dioxygenase 2: 117417148, 117423516; lysyl hydroxylase/galactosyltransferase/glucosyltransferase: plod3 (117404435), 117967929.
* Procollagen 5-hydroxy-L-lysine => 5-(D-Galactosyloxy)-L-lysine-procollagen. UDP-alpha-D-galactose + Procollagen 5-hydroxy-L-lysine <=> UDP + 5-(D-Galactosyloxy)-L-lysine-procollagen (R03380, EC 2.4.1.50). Catalysed by collagen beta-1,O-galactosyltransferase: cercam (117396733), 117405040, 117409778, 117421921, 117965651, 117973255; lysyl hydroxylase/galactosyltransferase/glucosyltransferase: plod3, 117967929.
* L-Hydroxylysine => 5-Phosphooxy-L-lysine. GTP + L-Hydroxylysine <=> GDP + 5-Phosphooxy-L-lysine (R03378, EC 2.7.1.81). Catalysed by hydroxylysine kinase: hykk.2 (117423176).
* 5-Phosphooxy-L-lysine => L-2-Aminoadipate 6-semialdehyde. 5-Phosphooxy-L-lysine + H2O <=> L-2-Aminoadipate 6-semialdehyde + Ammonia + Orthophosphate (R10270, EC 4.2.3.134). Catalysed by 5-phosphonooxy-L-lysine phospho-lyase: phykpl (117413269), 117431776, 117973737.
* Protein lysine => Protein N6-methyl-L-lysine. Protein lysine + S-Adenosyl-L-methionine <=> Protein N6-methyl-L-lysine + S-Adenosyl-L-homocysteine (R03875, EC 2.1.1.354, 2.1.1.355, 2.1.1.356, 2.1.1.357, 2.1.1.359, 2.1.1.360, 2.1.1.361, 2.1.1.364, 2.1.1.367, 2.1.1.370, 2.1.1.371, 2.1.1.60). Catalysed by [histone H3]-lysine9 N-methyltransferase (ecotropic virus integration site 1 protein): 117417159, 117423468; [histone H3]-lysine4 N-trimethyltransferase ASH1L: 117395225, 117969039; [histone H3]-lysine4 N-trimethyltransferase MLL1: 117397194, 117962449; [histone H3]-lysine4 N-trimethyltransferase MLL2: 117401082, 117967100; [histone H3]-lysine4 N-trimethyltransferase MLL3: 117394699, kmt2ca (117400327), 117966669; [histone H3]-lysine4 N-trimethyltransferase MLL5: kmt2e (117415540), kmt2e (117419831); [histone H3]-lysine9 N-trimethyltransferase SUV39H: 117401622, 117404230; [histone H3]-lysine9 N-trimethyltransferase EHMT: 117396889, 117434270, 117964709, 117964869; [histone H3]-lysine4 N-trimethyltransferase SETD1: setd1a (117398266), 117428209, 117973335; [histone H3]-lysine36 N-trimethyltransferase: 117394754, 117400236; [histone H3]-lysine36 N-dimethyltransferase NSD2: 117408614, 117420860; [histone H3]-lysine4 N-dimethyltransferase / [histone H3]-lysine27 N-dimethyltransferase: 117397959, 117962539; [histone H3]-lysine4/36 N-trimethyltransferase SMYD: 117403425, 117403714, 117404030, 117410600, smyd3 (117410814); [histone H3]-lysine79 N-trimethyltransferase: 117401515, 117428812; [histone H4]-lysine20 N-methyltransferase SETD8: 117426360, 117962465; [histone H3]-lysine27 N-trimethyltransferase EZH2: 117400656, ezh2 (117435499); [histone H3]-lysine4 N-methyltransferase: setd7 (117408888); [histone H3]-lysine9 N-trimethyltransferase PRDM2: prdm2b (117425814), 117432405; [histone H3]-lysine36 N-dimethyltransferase SETMAR: 117411731, 117412151; [histone H3]-lysine4 N-trimethyltransferase MLL4: kmt2bb (117434041), 117971976, 117971978; [histone H3]-lysine36 N-dimethyltransferase NSD1: 117413340, 117431641; [histone H3]-lysine27 N-trimethyltransferase EZH1: ezh1 (117433259), 117434945; [histone H3]-lysine9 N-trimethyltransferase SETDB2: 117405145, 117406650; calmodulin-lysine N-methyltransferase: camkmt (117403421); [histone H4]-lysine20 N-methyltransferase PRDM6: 117408833, 117962511; [histone H3]-lysine4 N-trimethyltransferase PRDM7/9: 117434056, 117962873, 117969747; [histone H3]-lysine9 N-methyltransferase: 117425596, 117426089.
* Protein N6-methyl-L-lysine => Protein N6,N6-dimethyl-L-lysine. S-Adenosyl-L-methionine + Protein N6-methyl-L-lysine <=> S-Adenosyl-L-homocysteine + Protein N6,N6-dimethyl-L-lysine (R04866, EC 2.1.1.354, 2.1.1.355, 2.1.1.356, 2.1.1.357, 2.1.1.359, 2.1.1.360, 2.1.1.362, 2.1.1.370, 2.1.1.371, 2.1.1.60). Catalysed by [histone H3]-lysine4 N-trimethyltransferase ASH1L: 117395225, 117969039; [histone H3]-lysine4 N-trimethyltransferase MLL1: 117397194, 117962449; [histone H3]-lysine4 N-trimethyltransferase MLL2: 117401082, 117967100; [histone H3]-lysine4 N-trimethyltransferase MLL3: 117394699, kmt2ca, 117966669; [histone H3]-lysine4 N-trimethyltransferase MLL5: kmt2e; [histone H3]-lysine9 N-trimethyltransferase SUV39H: 117401622, 117404230; [histone H3]-lysine9 N-trimethyltransferase EHMT: 117396889, 117434270, 117964709, 117964869; [histone H3]-lysine4 N-trimethyltransferase SETD1: setd1a, 117428209, 117973335; [histone H3]-lysine36 N-trimethyltransferase: 117394754, 117400236; [histone H3]-lysine36 N-dimethyltransferase NSD2: 117408614, 117420860; [histone H3]-lysine4 N-dimethyltransferase / [histone H3]-lysine27 N-dimethyltransferase: 117397959, 117962539; [histone H3]-lysine4/36 N-trimethyltransferase SMYD: 117403425, 117403714, 117404030, 117410600, smyd3; [histone H3]-lysine79 N-trimethyltransferase: 117401515, 117428812; [histone H4]-N-methyl-L-lysine20 N-methyltransferase: 117432399, 117435056; [histone H3]-lysine27 N-trimethyltransferase EZH2: 117400656, ezh2; [histone H3]-lysine9 N-trimethyltransferase PRDM2: prdm2b, 117432405; [histone H3]-lysine36 N-dimethyltransferase SETMAR: 117411731, 117412151; [histone H3]-lysine4 N-trimethyltransferase MLL4: kmt2bb, 117971976, 117971978; [histone H3]-lysine36 N-dimethyltransferase NSD1: 117413340, 117431641; [histone H3]-lysine27 N-trimethyltransferase EZH1: ezh1, 117434945; [histone H3]-lysine9 N-trimethyltransferase SETDB2: 117405145, 117406650; calmodulin-lysine N-methyltransferase: camkmt; [histone H3]-lysine4 N-trimethyltransferase PRDM7/9: 117434056, 117962873, 117969747.
* Protein N6,N6-dimethyl-L-lysine => Protein N6,N6,N6-trimethyl-L-lysine. S-Adenosyl-L-methionine + Protein N6,N6-dimethyl-L-lysine <=> S-Adenosyl-L-homocysteine + Protein N6,N6,N6-trimethyl-L-lysine (R04867, EC 2.1.1.354, 2.1.1.355, 2.1.1.356, 2.1.1.359, 2.1.1.360, 2.1.1.366, 2.1.1.60). Catalysed by [histone H3]-lysine4 N-trimethyltransferase ASH1L: 117395225, 117969039; [histone H3]-lysine4 N-trimethyltransferase MLL1: 117397194, 117962449; [histone H3]-lysine4 N-trimethyltransferase MLL2: 117401082, 117967100; [histone H3]-lysine4 N-trimethyltransferase MLL3: 117394699, kmt2ca, 117966669; [histone H3]-lysine4 N-trimethyltransferase MLL5: kmt2e; [histone H3]-lysine9 N-trimethyltransferase SUV39H: 117401622, 117404230; [histone H3]-lysine9 N-trimethyltransferase EHMT: 117396889, 117434270, 117964709, 117964869; [histone H3]-N6,N6-dimethyl-lysine9 N-methyltransferase: 117395637, 117962652; [histone H3]-lysine4 N-trimethyltransferase SETD1: setd1a, 117428209, 117973335; [histone H3]-lysine36 N-trimethyltransferase: 117394754, 117400236; [histone H3]-lysine36 N-dimethyltransferase NSD2: 117408614, 117420860; [histone H3]-lysine4 N-dimethyltransferase / [histone H3]-lysine27 N-dimethyltransferase: 117397959, 117962539; [histone H3]-lysine4/36 N-trimethyltransferase SMYD: 117403425, 117403714, 117404030, 117410600, smyd3; [histone H3]-lysine79 N-trimethyltransferase: 117401515, 117428812; [histone H3]-lysine27 N-trimethyltransferase EZH2: 117400656, ezh2; [histone H3]-lysine9 N-trimethyltransferase PRDM2: prdm2b, 117432405; [histone H3]-lysine4 N-trimethyltransferase MLL4: kmt2bb, 117971976, 117971978; [histone H3]-lysine36 N-dimethyltransferase NSD1: 117413340, 117431641; [histone H3]-lysine27 N-trimethyltransferase EZH1: ezh1, 117434945; [histone H3]-lysine9 N-trimethyltransferase SETDB2: 117405145, 117406650; calmodulin-lysine N-methyltransferase: camkmt; [histone H3]-lysine4 N-trimethyltransferase PRDM7/9: 117434056, 117962873, 117969747.
* N6,N6,N6-Trimethyl-L-lysine => (3S)-3-Hydroxy-N6,N6,N6-trimethyl-L-lysine. N6,N6,N6-Trimethyl-L-lysine + 2-Oxoglutarate + Oxygen <=> (3S)-3-Hydroxy-N6,N6,N6-trimethyl-L-lysine + Succinate + CO2 (R03451, EC 1.14.11.8). Catalysed by trimethyllysine dioxygenase: tmlhe (117430452).
* 4-Trimethylammoniobutanal => 4-Trimethylammoniobutanoate. 4-Trimethylammoniobutanal + NAD+ + H2O <=> 4-Trimethylammoniobutanoate + NADH + H+ (R03283, EC 1.2.1.3, 1.2.1.47). Catalysed by aldehyde dehydrogenase (NAD+): 117428087, 117428090, 117429553, 117429555, 117430942, 117973363; aldehyde dehydrogenase family 9 member A1: 117414144; aldehyde dehydrogenase family 7 member A1: 117409000, 117418586.
* 4-Trimethylammoniobutanoate => Carnitine. 4-Trimethylammoniobutanoate + 2-Oxoglutarate + Oxygen <=> Carnitine + Succinate + CO2 (R02397, EC 1.14.11.1). Catalysed by gamma-butyrobetaine dioxygenase: bbox1 (117432186).

Name of this pathway: Lysine degradation - Acipenser ruthenus (sterlet)
KEGG pathway arut00310
Class: Metabolism > Amino acid metabolism

[Modules complete in this genome]
* Lysine degradation, lysine => saccharopine => acetoacetyl-CoA (M00032)
